Pathway: Alanine, aspartate and glutamate metabolism - Methylomonas koyamae
KEGG pathway mko00250
Organism: Methylomonas koyamae (Prokaryotes > Bacteria > other Gammaproteobacteria > Methylomonas)
The steps and any description are KEGG's general ones. This genome's genes are matched to them by orthology.
Class: Metabolism > Amino acid metabolism

## Reactions
  Succinate semialdehyde => Succinate. Succinate semialdehyde + NAD+ + H2O <=> Succinate + NADH + H+ (R00713, EC 1.2.1.16). Catalysed by succinate-semialdehyde dehydrogenase / glutarate-semialdehyde dehydrogenase: MKLM6_3578.
  Succinate semialdehyde => Succinate. Succinate semialdehyde + NADP+ + H2O <=> Succinate + NADPH + H+ (R00714, EC 1.2.1.16, 1.2.1.79). Catalysed by succinate-semialdehyde dehydrogenase / glutarate-semialdehyde dehydrogenase: MKLM6_3578.
  L-Glutamate <=> Ammonia + 2-Oxoglutarate. L-Glutamate + NAD+ + H2O <=> 2-Oxoglutarate + Ammonia + NADH + H+ (R00243, EC 1.4.1.2). Catalysed by glutamate dehydrogenase: MKLM6_3167.
  L-Glutamate <=> Ammonia + 2-Oxoglutarate. L-Glutamate + NADP+ + H2O <=> 2-Oxoglutarate + Ammonia + NADPH + H+ (R00248, EC 1.4.1.13). Catalysed by glutamate synthase (NADPH) large chain: MKLM6_2611.
  L-Glutamine + 2-Oxoglutarate => L-Glutamate. 2 L-Glutamate + NADP+ <=> L-Glutamine + 2-Oxoglutarate + NADPH + H+ (R00114, EC 1.4.1.13). Catalysed by glutamate synthase (NADPH) large chain: MKLM6_2611.
  L-Glutamate => L-Glutamine. ATP + L-Glutamate + Ammonia <=> ADP + Orthophosphate + L-Glutamine (R00253, EC 6.3.1.2). Catalysed by glutamine synthetase: MKLM6_2955.
  L-Glutamine => Ammonia + L-Glutamate. L-Glutamine + H2O <=> L-Glutamate + Ammonia (R00256, EC 6.3.5.5). Catalysed by carbamoyl-phosphate synthase large subunit: MKLM6_1019; carbamoyl-phosphate synthase small subunit: MKLM6_1018.
  L-Glutamine => Carbamoyl phosphate. 2 ATP + L-Glutamine + HCO3- + H2O <=> 2 ADP + Orthophosphate + L-Glutamate + Carbamoyl phosphate (R00575, EC 6.3.5.5). Catalysed by carbamoyl-phosphate synthase large subunit: MKLM6_1019; carbamoyl-phosphate synthase small subunit: MKLM6_1018.
  L-Glutamine => D-Glucosamine 6-phosphate. L-Glutamine + D-Fructose 6-phosphate <=> L-Glutamate + D-Glucosamine 6-phosphate (R00768, EC 2.6.1.16). Catalysed by glutamine---fructose-6-phosphate transaminase (isomerizing): MKLM6_0134.
  L-Glutamine => 5-Phosphoribosylamine. 5-Phosphoribosylamine + Diphosphate + L-Glutamate <=> L-Glutamine + 5-Phospho-alpha-D-ribose 1-diphosphate + H2O (R01072, EC 2.4.2.14). Catalysed by amidophosphoribosyltransferase: MKLM6_2489.
  (S)-1-Pyrroline-5-carboxylate <=> L-Glutamate. (S)-1-Pyrroline-5-carboxylate + NAD+ + 2 H2O <=> L-Glutamate + NADH + H+ (R00707, EC 1.2.1.88). Catalysed by RHH-type transcriptional regulator, proline utilization regulon repressor / proline dehydrogenase / delta 1-pyrroline-5-carboxylate dehydrogenase: MKLM6_1766.
  (S)-1-Pyrroline-5-carboxylate <=> L-Glutamate. (S)-1-Pyrroline-5-carboxylate + NADP+ + 2 H2O <=> L-Glutamate + NADPH + H+ (R00708, EC 1.2.1.88). Catalysed by RHH-type transcriptional regulator, proline utilization regulon repressor / proline dehydrogenase / delta 1-pyrroline-5-carboxylate dehydrogenase: MKLM6_1766.
  Pyruvate => L-Alanine. L-Alanine + NAD+ + H2O <=> Pyruvate + Ammonia + NADH + H+ (R00396, EC 1.4.1.1). Catalysed by alanine dehydrogenase: MKLM6_1853.
  L-Alanine => Pyruvate. L-Alanine + Glyoxylate <=> Pyruvate + Glycine (R00369, EC 2.6.1.44). Catalysed by alanine-glyoxylate transaminase / serine-glyoxylate transaminase / serine-pyruvate transaminase: MKLM6_1746.
  L-Aspartate <=> Oxaloacetate. L-Aspartate + 2-Oxoglutarate <=> Oxaloacetate + L-Glutamate (R00355, EC 2.6.1.1). Catalysed by aspartate aminotransferase: MKLM6_2284.
  L-Aspartate => Oxaloacetate. L-Aspartate + H2O + Oxygen <=> Oxaloacetate + Ammonia + Hydrogen peroxide (R00357, EC 1.4.3.16). Catalysed by L-aspartate oxidase: MKLM6_2096.
  L-Aspartate <=> L-Asparagine. ATP + L-Aspartate + L-Glutamine + H2O <=> AMP + Diphosphate + L-Asparagine + L-Glutamate (R00578, EC 6.3.5.4). Catalysed by asparagine synthase (glutamine-hydrolysing): MKLM6_2214, MKLM6_3029, MKLM6_3036, MKLM6_3107.
  L-Aspartate => N6-(1,2-Dicarboxyethyl)-AMP. GTP + IMP + L-Aspartate <=> GDP + Orthophosphate + N6-(1,2-Dicarboxyethyl)-AMP (R01135, EC 6.3.4.4). Catalysed by adenylosuccinate synthase: MKLM6_2717.
  N6-(1,2-Dicarboxyethyl)-AMP => Fumarate. N6-(1,2-Dicarboxyethyl)-AMP <=> Fumarate + AMP (R01083, EC 4.3.2.2). Catalysed by adenylosuccinate lyase: MKLM6_2880.
  L-Aspartate => N-Carbamoyl-L-aspartate. Carbamoyl phosphate + L-Aspartate <=> Orthophosphate + N-Carbamoyl-L-aspartate (R01397, EC 2.1.3.2). Catalysed by aspartate carbamoyltransferase catalytic subunit: MKLM6_0423.
  L-Aspartate => N-(L-Arginino)succinate. ATP + L-Citrulline + L-Aspartate <=> AMP + Diphosphate + N-(L-Arginino)succinate (R01954, EC 6.3.4.5). Catalysed by argininosuccinate synthase: MKLM6_2695.
  N-(L-Arginino)succinate => Fumarate. N-(L-Arginino)succinate <=> Fumarate + L-Arginine (R01086, EC 4.3.2.1). Catalysed by argininosuccinate lyase: MKLM6_2378.
